Pathway: Homologous recombination - Legionella adelaidensis
KEGG pathway ladl03440
Organism: Legionella adelaidensis (Prokaryotes > Bacteria > other Gammaproteobacteria > Legionella)
Derived from the reference map by orthology, which does not show that the pathway is active here.
Class: Genetic Information Processing > Replication and repair

Genes
- recJ (NCTC12735_01177): single-stranded-DNA-specific exonuclease [K07462; EC 3.1.-.-]
- ssb (NCTC12735_01147): single strand binding protein [K03111]
- recF (NCTC12735_01861): RecF recombinational DNA repair ATPase [K03629]
- recR (NCTC12735_00049): Recombination and repair protein recR [K06187]
- recA (NCTC12735_00820): recombination protein RecA [K03553]
- polA (NCTC12735_01768): DNA polymerase I [K02335; EC 2.7.7.7]
- ruvA (NCTC12735_00685): Holliday junction ATP-dependent DNA helicase RuvA [K03550]
- ruvB (NCTC12735_01006): Holliday junction DNA helicase RuvB [K03551; EC 5.6.2.4]
- ruvC (NCTC12735_00686): Crossover junction endodeoxyribonuclease ruvC [K01159; EC 3.1.21.10]
- NCTC12735_00551: ATP-dependent DNA helicase [K03655; EC 5.6.2.4]
- recG (NCTC12735_01434): ATP-dependent DNA helicase RecG [K03655; EC 5.6.2.4]
- dnaE (NCTC12735_01170): DNA polymerase III, alpha chain [K02337; EC 2.7.7.7]
- dnaN (NCTC12735_01860): DNA polymerase III subunit beta [K02338; EC 2.7.7.7]
- dnaX (NCTC12735_00047): DNA polymerase III, gamma and tau subunits [K02343; EC 2.7.7.7]
- holA (NCTC12735_00920): DNA polymerase III, delta subunit [K02340; EC 2.7.7.7]
- holB (NCTC12735_01305): DNA polymerase III, delta prime subunit [K02341; EC 2.7.7.7]
- dnaQ (NCTC12735_01320): DNA polymerase III subunit epsilon [K02342; EC 2.7.7.7]
- holC (NCTC12735_00380): DNA polymerase III subunit chi [K02339; EC 2.7.7.7]
- priA (NCTC12735_00225): primosomal protein N' (replication factor Y) (superfamily II helicase) [K04066; EC 5.6.2.4]
